L-phenylalanine degradation in Limosa lapponica baueri

Class: Amino-acid degradation. Proteins placed by automatic annotation (unreviewed entries).

Sub-pathway: acetoacetate and fumarate from L-phenylalanine
Step 1 of 6: phenylalanine 4-monooxygenase (EC 1.14.16.1). Genes: llap_5040 (A0A2I0UF33)
  (6R)-L-erythro-5,6,7,8-tetrahydrobiopterin + L-phenylalanine + O2 = (4aS,6R)-4a-hydroxy-L-erythro-5,6,7,8-tetrahydrobiopterin + L-tyrosine [RHEA:20273]
Step 2 of 6: tyrosine transaminase (EC 2.6.1.5); aromatic-amino-acid transaminase (EC 2.6.1.57). Genes: llap_14396 (A0A2I0TND6)
  L-tyrosine + 2-oxoglutarate = 3-(4-hydroxyphenyl)pyruvate + L-glutamate [RHEA:15093]
Step 4 of 6: homogentisate 1,2-dioxygenase (EC 1.13.11.5). Genes: llap_18088 (A0A2I0TCT4)
  homogentisate + O2 = 4-maleylacetoacetate + H(+) [RHEA:15449]
Step 5 of 6: maleylacetoacetate isomerase (EC 5.2.1.2). Genes: llap_7957 (A0A2I0U6S6)
  4-maleylacetoacetate = 4-fumarylacetoacetate [RHEA:14817]
Step 6 of 6: fumarylacetoacetase (EC 3.7.1.2). Genes: llap_9937 (A0A2I0U140)
  4-fumarylacetoacetate + H2O = acetoacetate + fumarate + H(+) [RHEA:10244]
